# Amino acid metabolism > degradation > branched-chain amino acid > leucine > methylcrotonoyl-CoA carboxylase heterodimer > subunit beta

Organism: Prasinoderma coloniale
Source: MapMan bin assignment (PLAZA 5.0)

Genes assigned to this bin (1):
- PRCOL_00006414

Identifier: 4.2.7.5.1.2
Parent bin: Amino acid metabolism > degradation > branched-chain amino acid > leucine > methylcrotonoyl-CoA carboxylase heterodimer
